A KEGG organism pathway
Organism: Natrinema thermotolerans (Prokaryotes > Archaea > Methanobacteriota > Natrinema)
Derived from the reference map by orthology, which does not show that the pathway is active here.

[Reactions]
  L-Aspartate => 4-Phospho-L-aspartate. ATP + L-Aspartate <=> ADP + 4-Phospho-L-aspartate (R00480, EC 2.7.2.4). Catalysed by aspartate kinase: DVR14_09465.
  Sulfate => Adenylyl sulfate. ATP + Sulfate <=> Diphosphate + Adenylyl sulfate (R00529, EC 2.7.7.4). Catalysed by sulfate adenylyltransferase subunit 2: DVR14_00860.
  Pyruvate + L-Aspartate 4-semialdehyde => (2S,4S)-4-Hydroxy-2,3,4,5-tetrahydrodipicolinate. L-Aspartate 4-semialdehyde + Pyruvate <=> (2S,4S)-4-Hydroxy-2,3,4,5-tetrahydrodipicolinate + H2O (R10147, EC 4.3.3.7). Catalysed by 4-hydroxy-tetrahydrodipicolinate synthase: DVR14_06250, DVR14_07075.
  (2S,4S)-4-Hydroxy-2,3,4,5-tetrahydrodipicolinate => 2,3,4,5-Tetrahydrodipicolinate. 2,3,4,5-Tetrahydrodipicolinate + NAD+ + H2O <=> (2S,4S)-4-Hydroxy-2,3,4,5-tetrahydrodipicolinate + NADH + H+ (R04198, EC 1.17.1.8). Catalysed by 4-hydroxy-tetrahydrodipicolinate reductase: dapB (DVR14_06245).
  (2S,4S)-4-Hydroxy-2,3,4,5-tetrahydrodipicolinate => 2,3,4,5-Tetrahydrodipicolinate. 2,3,4,5-Tetrahydrodipicolinate + NADP+ + H2O <=> (2S,4S)-4-Hydroxy-2,3,4,5-tetrahydrodipicolinate + NADPH + H+ (R04199, EC 1.17.1.8). Catalysed by 4-hydroxy-tetrahydrodipicolinate reductase: dapB.

[Other genes on the map]
  asd (DVR14_19265): aspartate-semialdehyde dehydrogenase [K00133; EC 1.2.1.11]
  asd (DVR14_23395): aspartate-semialdehyde dehydrogenase [K00133; EC 1.2.1.11]

The pathway described above: Monobactam biosynthesis - Natrinema thermotolerans
KEGG pathway hjt00261
Class: Metabolism > Biosynthesis of other secondary metabolites
